Ether lipid biosynthesis in Drosophila simulans

Class: Glycerolipid metabolism. Proteins placed by automatic annotation (unreviewed entries).

Member: alkylglycerone-phosphate synthase (EC 2.5.1.26). Genes: Dsim\GD25643 (Dsim_GD25643, B4QGC0)
  a long chain fatty alcohol + a 1-acylglycerone 3-phosphate = a 1-O-alkylglycerone 3-phosphate + a long-chain fatty acid + H(+) [RHEA:36171]
